Organism: Salinimonas sediminis. Proteins placed by automatic annotation (unreviewed entries).

Sub-pathway: L-histidine from 5-phospho-alpha-D-ribose 1-diphosphate
Step 1 of 9: ATP phosphoribosyltransferase (EC 2.4.2.17). Genes: hisG (D0Y50_12560, A0A346NNK1)
  1-(5-phospho-beta-D-ribosyl)-ATP + diphosphate = 5-phospho-alpha-D-ribose 1-diphosphate + ATP [RHEA:18473]
Step 3 of 9: phosphoribosyl-AMP cyclohydrolase (EC 3.5.4.19); phosphoribosyl-ATP diphosphatase (EC 3.6.1.31). Genes: hisI (D0Y50_12595, A0A346NNK8)
  1-(5-phospho-beta-D-ribosyl)-5'-AMP + H2O = 1-(5-phospho-beta-D-ribosyl)-5-[(5-phospho-beta-D-ribosylamino)methylideneamino]imidazole-4-carboxamide [RHEA:20049]
  1-(5-phospho-beta-D-ribosyl)-ATP + H2O = 1-(5-phospho-beta-D-ribosyl)-5'-AMP + diphosphate + H(+) [RHEA:22828]
Step 4 of 9: 1-(5-phosphoribosyl)-5-[(5-phosphoribosylamino)methylideneamino]imidazole-4-carboxamide isomerase (EC 5.3.1.16). Genes: hisA (D0Y50_12585, A0A346NNK6)
  1-(5-phospho-beta-D-ribosyl)-5-[(5-phospho-beta-D-ribosylamino)methylideneamino]imidazole-4-carboxamide = 5-[(5-phospho-1-deoxy-D-ribulos-1-ylimino)methylamino]-1-(5-phospho-beta-D-ribosyl)imidazole-4-carboxamide [RHEA:15469]
Step 5 of 9: imidazole glycerol-phosphate synthase (EC 4.3.2.10). Genes: hisF (D0Y50_12590, A0A346NNK7)
  5-[(5-phospho-1-deoxy-D-ribulos-1-ylimino)methylamino]-1-(5-phospho-beta-D-ribosyl)imidazole-4-carboxamide + L-glutamine = D-erythro-1-(imidazol-4-yl)glycerol 3-phosphate + 5-amino-1-(5-phospho-beta-D-ribosyl)imidazole-4-carboxamide + L-glutamate + H(+) [RHEA:24793]
Step 5 of 9: imidazole glycerol-phosphate synthase (EC 4.3.2.10); glutaminase (EC 3.5.1.2). Genes: hisH (D0Y50_12580, A0A346NNK5)
  5-[(5-phospho-1-deoxy-D-ribulos-1-ylimino)methylamino]-1-(5-phospho-beta-D-ribosyl)imidazole-4-carboxamide + L-glutamine = D-erythro-1-(imidazol-4-yl)glycerol 3-phosphate + 5-amino-1-(5-phospho-beta-D-ribosyl)imidazole-4-carboxamide + L-glutamate + H(+) [RHEA:24793]
  L-glutamine + H2O = L-glutamate + NH4(+) [RHEA:15889]
Step 6 of 9: imidazoleglycerol-phosphate dehydratase (EC 4.2.1.19); histidinol-phosphatase (EC 3.1.3.15). Genes: hisB (D0Y50_12575, A0A346NNK4)
  D-erythro-1-(imidazol-4-yl)glycerol 3-phosphate = 3-(imidazol-4-yl)-2-oxopropyl phosphate + H2O [RHEA:11040]
  L-histidinol phosphate + H2O = L-histidinol + phosphate [RHEA:14465]
Step 7 of 9: histidinol-phosphate transaminase (EC 2.6.1.9). Genes: hisC (D0Y50_12570, A0A346NNK3)
  L-histidinol phosphate + 2-oxoglutarate = 3-(imidazol-4-yl)-2-oxopropyl phosphate + L-glutamate [RHEA:23744]
Step 9 of 9: histidinol dehydrogenase (EC 1.1.1.23). Genes: hisD (D0Y50_12565, A0A346NNK2)
  L-histidinol + 2 NAD(+) + H2O = L-histidine + 2 NADH + 3 H(+) [RHEA:20641]

Pathway: L-histidine biosynthesis (amino-acid biosynthesis) in Salinimonas sediminis.
